A KEGG organism pathway
Organism: Chitinophaga oryzae (Prokaryotes > Bacteria > Bacteroidota > Chitinophaga)
The steps and any description are KEGG's general ones. This genome's genes are matched to them by orthology.

## Genes
* mfd (HF329_27150): transcription-repair coupling factor [K03723; EC 5.6.2.4]
* uvrA (HF329_17870): excinuclease ABC subunit UvrA [K03701]
* uvrA (HF329_22910): excinuclease ABC subunit UvrA [K03701]
* uvrA (HF329_28370): excinuclease ABC subunit UvrA [K03701]
* uvrB (HF329_26415): excinuclease ABC subunit UvrB [K03702]
* HF329_26775: excinuclease ABC subunit C [K03703]
* HF329_23940: UvrD-helicase domain-containing protein [K03657; EC 5.6.2.4]
* polA (HF329_25480): DNA polymerase I [K02335; EC 2.7.7.7]
* ligA (HF329_23720): NAD-dependent DNA ligase LigA [K01972; EC 6.5.1.2]

Name of this pathway: Nucleotide excision repair - Chitinophaga oryzae
KEGG pathway coy03420
Class: Genetic Information Processing > Replication and repair
